4-amino-2-methyl-5-diphosphomethylpyrimidine biosynthesis

Organism: Capsella grandiflora
Source: CgrandifloraCyc enzyme list, placed on PMN pathways by enzyme name (computationally predicted pathway/genome database)

Identifier: PWY-6890
Synonyms: HMP-PP biosynthesis
Pathway class: 4-amino-2-methyl-5-diphosphomethylpyrimidine biosynthesis
Part of: superpathway of thiamine diphosphate biosynthesis III (eukaryotes)
Linked pathways: 5-amino-1-(5-phospho-β-D-ribosyl)imidazole -> 5-Aminoimidazole Ribonucleotide Biosynthesis; 4-amino-2-methyl-5-(diphosphooxymethyl)pyrimidine -> thiamine diphosphate biosynthesis I (E. coli); 5-amino-1-(5-phospho-β-D-ribosyl)imidazole -> 5-aminoimidazole ribonucleotide biosynthesis I -> 5-aminoimidazole ribonucleotide biosynthesis II; 4-amino-2-methyl-5-(diphosphooxymethyl)pyrimidine -> thiamine diphosphate biosynthesis I (E. coli)
Evidence in the reference record: experimental

Summary (from the reference record of this pathway):
General Background Thiamin diphosphate, also known as vitamin B1, is known to play a fundamental role in energy metabolism. It is an essential cofactor for a variety of enzymes such as transketolase, pyruvate dehydrogenase, pyruvate decarboxylase, and α-ketoglutarate dehydrogenase [PMID 15326535]. Its discovery followed from the original early research on the anti-beriberi factor found in rice bran. Beriberi, a neurological disease, was particularly prevalent in Asia, where the refining of rice resulted in the removal of the thiamin-containing husk. Thiamin is synthesized de novo by microorganisms, plants and some lower eukaryotes (e.g. Plasmodium), but not by higher eukaryotes, which must obtain it through their diet. Thiamin biosynthesis is composed of the separate formation of the pyrimidine and thiazole moieties, which are subsequently coupled to form thiamine phosphate (see for example thiamine diphosphate biosynthesis II (Bacillus)). About This Pathway This pathway describes the synthesis of the pyrimidine moiety of thiamin. Starting with 5-amino-1-(5-phospho-β-D-ribosyl)imidazole, an intermdiate in purine biosynthesis, two enzymatic steps, catalyzed by ThiC and ThiD, produce 4-amino-2-methyl-5-(diphosphomethyl)pyrimidine. The first reaction is one of the most complicated rearrangement reactions known. The ThiC enzyme belongs to the radical SAM family, all members of which utilize S-adenosyl-L-methionine (SAM) to generate an 5'-deoxyadenosyl radical that in turn serves as an oxidant for a wide variety of enzymatic reactions [PMID 18953358]. The first stage of catalysis is the reduction of SAM to produce L-methionine and a 5-deoxyadenosyl radical, which is generated at the active site. The radical reacts directly with the substrate to catalyze a complex rearrangement reaction that includes two iterative hydrogen atom abstractions (which necessitates the regeneration of the radical following the first abstraction). C1' and C3' of the substrate, which are not inorporated into the product, are converted to formate and carbon monoxide, respectively [PMID 20886485]. The second enzyme, ThiD, is a simple kinase. It is a bifunctional enzyme, and can also phosphorylate 4-amino-2-methyl-5-pyrimidinemethanol, as a part of a thiamin salvage pathway (see thiamine salvage II) [PMID 14973012].

Reaction steps:
1. S-adenosyl-L-methionine + 5-amino-1-(5-phospho-β-D-ribosyl)imidazole => 4-amino-2-methyl-5-(phosphooxymethyl)pyrimidine + 5'-deoxyadenosine + L-methionine + formate + carbon monoxide + 3 H+ (EC 4.1.99.17; PYRIMSYN1-RXN)
   enzyme: phosphomethylpyrimidine synthase, encoded by Cagra.1619s0004
2. 4-amino-2-methyl-5-(phosphooxymethyl)pyrimidine + ATP => 4-amino-2-methyl-5-(diphosphooxymethyl)pyrimidine + ADP (EC 2.7.4.7; PYRIMSYN3-RXN)
   enzyme: phosphomethylpyrimidine kinase, encoded by Cagra.0114s0010

Genes (2): Cagra.1619s0004, Cagra.0114s0010
